# MYR2 targets

Organism: Arabidopsis thaliana
Source: PlantRegMap
Method: promoter motif matches that lie in conserved elements or pass the FunTFBS conservation filter

Targets with a functional binding site (FunTFBS) (28):
ALPHA-VPE, APT5, AT1G20640, AT1G25550, AT1G30800, AT1G31940, AT1G76880, AT1G79030, AT2G01680, AT2G19460, AT3G62422, AT4G04315, AT4G37180, AT4G38340, AT5G02220, AT5G41675, AT5G41680, AT5G42610, AT5G60805, BGAL4, BSK5, BZIP53, CHX23, FRO6, GPX6,
HEXO2, RHL41, SNRK2.3

Targets with a motif in a conserved element (188):
ABCG9, ACS7, AGD15, AGP22, AHP3, AK-LYS1, ANAC087, AP2, APK2B, AT1G02110, AT1G06250, AT1G08160, AT1G08310, AT1G19960, AT1G26640, AT1G26650, AT1G30290, AT1G30300, AT1G33850, AT1G54380, AT1G64700, AT1G65352, AT1G66210, AT1G68420, AT1G69280,
AT1G70209, AT1G74250, AT1G74350, AT1G75200, AT2G01913, AT2G03740, AT2G05760, AT2G07599, AT2G07806, AT2G17080, AT2G20784, AT2G24580, AT2G25270, AT2G25280, AT2G33550, AT2G35070, AT2G37840, AT2G41710, AT2G42660, AT2G46490, AT3G01130, AT3G01170, AT3G02420, AT3G02880, AT3G07025,
AT3G07380, AT3G07540, AT3G07720, AT3G12910, AT3G13175, AT3G14067, AT3G15690, AT3G21371, AT3G22670, AT3G25013, AT3G53560, AT3G56230, AT3G60990, AT4G00500, AT4G00520, AT4G02210, AT4G02220, AT4G20115, AT4G24060, AT4G25870, AT4G29110, AT4G30010, AT4G37510, AT4G37608, AT5G07820,
AT5G09570, AT5G14430, AT5G14560, AT5G18470, AT5G18910, AT5G18920, AT5G21910, AT5G25640, AT5G25750, AT5G27110, AT5G27120, AT5G35110, AT5G37470, AT5G37670, AT5G38710, AT5G43460, AT5G44060, AT5G45320, AT5G48190, AT5G48800, AT5G50170, AT5G52540, AT5G56940, AT5G62890, AT5G63130,
AT5G64160, AT5G64572, AT5G65685, AT5G65760, ATG8H, ATMRK1, ATPQ, ATSPS4F, BAG7, BGAL12, BGLU19, bZIP23, CFIM-25, CIP4.1, CLPS3, CPK32, CPN60A, CYSC1, D6PKL2, DAR2, DOF1, EID1, EMB1789, EMB3012, FAP2,
FLP1, GDPD5, GDPD6, GDU6, GT2, GXM2, HEXO1, HIR2, HUB2, HVA22F, iPGAM1, JAZ3, LCB2, MBD10, MGT7, MIR172b, MYB19, MYB40, nad7, NHX1, NPC6, NRAMP5, OCT6, PCS2, PLDALPHA3,
PPCK1, PPCK2, PS2, RAP2.2, RBOHB, RDM1, RHD1, RNS2, rpl2, rpl23, RTFL15, RTFL4, RTFL5, RUL1, SCI1, SCL14, SEP2, SGT, SHH1, SOB5, SPS1F, SPX1, TCP12, TDR1, TET6,
TGA3, TIP2;3, TOC132, TOC64-V, TPI, TPR14, TPS5, TRM26, TRM9, UBQ13, WAK5, WIN1, ycf2

Transcription factor gene: AT3G04030
Family: G2-like
Product: Homeodomain-like superfamily protein
